Phosphatidylglycerol biosynthesis in Jannaschia seohaensis

Class: Phospholipid metabolism. Proteins placed by automatic annotation (unreviewed entries).

Sub-pathway: phosphatidylglycerol from CDP-diacylglycerol
Step 2 of 2: phosphatidylglycerophosphatase (EC 3.1.3.27). Genes: BCF38_11091 (A0A2Y9AZM1)
  a 1,2-diacyl-sn-glycero-3-phospho-(1'-sn-glycero-3'-phosphate) + H2O = a 1,2-diacyl-sn-glycero-3-phospho-(1'-sn-glycerol) + phosphate [RHEA:33751]
